A KEGG organism pathway
Organism: Harmonia axyridis (harlequin ladybird) (Eukaryotes > Animals > Insects > Coleoptera)
Derived from the reference map by orthology, which does not show that the pathway is active here.
Only part of this genome's gene assignments is listed here.

## Interactions and regulation (reference wiring, genes placed by orthology)
  Galphaq activates Plc21C.
  Plc21C is linked to Pkc53E via Diacylglycerol.
  L-Glutamate is linked to 123686089 [GRM8], Nmdar1/Nmdar2/123681313 [GRIN3A], 123673804 [GRIA3] and Eaat1 (relation type not given).
  123686089 [GRM8] activates Gbeta5 group (Gbeta5, Galphai, Galphao, Gbeta13F).
  Gbeta5 group inhibits Adcy2 group (Adcy2, Ac3, Ac13E, 123680275 [ADCY1], 123678084 [ADCY5], 123679347 [ADCY8]).
  Calcium cation/Sodium cation is linked to Nmdar1/Nmdar2/123681313 [GRIN3A] (relation type not given).
  Sodium cation is linked to 123673804 [GRIA3] (relation type not given).
  Galphas activates Adcy2 group.
  Adcy2 group is linked to Pka-C1/123679212 [PKA]/123688976 [PKA] via 3',5'-Cyclic AMP.
  L-Adrenaline/L-Noradrenaline is linked to 123681824 [SLC6A2] (relation type not given).
  L-Glutamate is linked to VGlut (relation type not given).
  4-Aminobutanoate is linked to 123680381 [SLC32A] (relation type not given).
  Glycine is linked to 123680381 [SLC32A] (relation type not given).
  123671138 [CHAT] is linked to VAChT via Acetylcholine.
  Dopamine is linked to Dop1R1, 123684101 [DRD2] and DAT (relation type not given).
  Dop1R1 activates Galphaq.
  123684101 [DRD2] activates Gbeta5 group.
  Gbeta5 group inhibits 123678084 [ADCY5].
  Galphas activates 123678084 [ADCY5].
  123678084 [ADCY5] is linked to Pka-C1/123679212 [PKA]/123688976 [PKA] via 3',5'-Cyclic AMP.
  Serotonin is linked to 5-HT2B, 5-HT7 and 123671950 [SLC6A4] (relation type not given).
  5-HT7 activates Galphas.
  5-HT2B activates Galphaq.
  123670568 [TACR3]/123688697 [TACR3] activates Galphaq.

## Genes
  123671138: choline O-acetyltransferase [K00623; EC 2.3.1.6]
  Pkc53E (123674280): protein kinase C, brain isozyme [K02677; EC 2.7.11.13]
  Dop1R1 (123679643): dopamine receptor D1 [K04144]
  123684101: dopamine receptor D2 [K04145]
  5-HT2B (123677931): dopamine D2-like receptor [K04157]
  5-HT7 (123679692): 5-hydroxytryptamine receptor 7 [K04163]
  123670568: tachykinin-like peptides receptor 86C isoform X1 [K04224]
  123688697: orexin receptor type 2-like [K04224]
  Pka-C1 (123676839): cAMP-dependent protein kinase catalytic subunit 1 [K04345; EC 2.7.11.11]
  123679212: cAMP-dependent protein kinase catalytic subunit alpha-like isoform X1 [K04345; EC 2.7.11.11]
  123688976: cAMP-dependent protein kinase catalytic subunit alpha-like isoform X1 [K04345; EC 2.7.11.11]
  Galphao (123670656): guanine nucleotide-binding protein G(o) subunit alpha [K04534]
  Gbeta13F (123677078): guanine nucleotide-binding protein G(I)/G(S)/G(T) subunit beta-1 [K04536]
  Gbeta5 (123680584): guanine nucleotide-binding protein subunit beta-5 [K04539]
  123686089: metabotropic glutamate receptor 7-like [K04610]
  Galphai (123685909): guanine nucleotide-binding protein G(i) subunit alpha [K04630]
  Galphas (123688862): guanine nucleotide-binding protein G(s) subunit alpha [K04632]
  Galphaq (123678089): guanine nucleotide-binding protein G(q) subunit alpha [K04634]
  123681824: sodium- and chloride-dependent creatine transporter 1-like [K05035]
  DAT (123680300): solute carrier family 6 (neurotransmitter transporter, dopamine) member 3 [K05036]
  123671950: solute carrier family 6 (neurotransmitter transporter, serotonin) member 4 [K05037]
  123673804: glutamate receptor 3 [K05199]
  Nmdar1 (123680007): glutamate receptor ionotropic, NMDA 1 [K05208]
  Nmdar2 (123672044): glutamate receptor ionotropic, NMDA 2B [K05210]
  123681313: glutamate receptor ionotropic, NMDA 3A [K05213]
  Eaat1 (123682857): excitatory amino acid transporter 1 [K05612]
  Plc21C (123684092): 1-phosphatidylinositol 4,5-bisphosphate phosphodiesterase classes I and II isoform X1 [K05858; EC 3.1.4.11]
  123680275: adenylate cyclase 1 [K08041; EC 4.6.1.1]
  Adcy2 (123672494): adenylate cyclase 2 [K08042; EC 4.6.1.1]
  Ac3 (123677600): adenylate cyclase 3 [K08043; EC 4.6.1.1]
  123678084: adenylate cyclase 5 [K08045; EC 4.6.1.1]
  123679347: adenylate cyclase 8 [K08048; EC 4.6.1.1]
  Ac13E (123684580): adenylate cyclase 9 [K08049; EC 4.6.1.1]
  VGlut (123684299): MFS transporter, ACS family, solute carrier family 17 (sodium-dependent inorganic phosphate cotransporter), member 6/7/8 [K12302]
  123671133: solute carrier family 5 (high affinity choline transporter), member 7 [K14387]
  VAChT (123671139): MFS transporter, DHA1 family, solute carrier family 18 (vesicular acetylcholine transporter), member A3 [K14636]
  123680381: amino acid transporter AVT1J-like [K15015]

Name of this pathway: Neuroactive ligand signaling - Harmonia axyridis (harlequin ladybird)
KEGG pathway haxr04082
Class: Environmental Information Processing > Signaling molecules and interaction
